Organism: Metarhizium acridum CQMa 102. Proteins placed by automatic annotation (unreviewed entries).

Other members. Genes: MAC_01633 (E9DVI5), MAC_02565 (E9DY67), MAC_03402 (E9E0K4), MAC_04831 (E9E4N3), MAC_05036 (E9E567), MAC_04996 (E9E5C0), MAC_06115 (E9E8B7), MAC_06265 (E9E8R7), MAC_06373 (E9E925), MAC_06681 (E9E9Y3), MAC_07266 (E9EBL8), MAC_07902 (E9EDF4), MAC_08382 (E9EET4), MAC_09048 (E9EGQ0), MAC_09179 (E9EH31), MAC_09631 (E9EID3)

Pathway: glycosylphosphatidylinositol-anchor biosynthesis (glycolipid biosynthesis) in Metarhizium acridum CQMa 102.
